RNA biosynthesis > transcriptional regulation > Homeobox  transcription factor superfamily > transcription factor (HD-ZIP I/II)
Solanum tuberosum, MapMan bin assignment (PLAZA 5.0)

Identifier: 15.5.3.1
Parent bin: RNA biosynthesis > transcriptional regulation > Homeobox  transcription factor superfamily

Genes assigned to this bin (35):
- LOC107063159 (homeobox-leucine zipper protein ATHB-52-like)
- LOC102589263 (homeobox-leucine zipper protein HAT7-like)
- LOC102581280 (homeobox-leucine zipper protein ATHB-13)
- LOC102597667 (homeobox-leucine zipper protein HAT5)
- LOC102592561 (homeobox-leucine zipper protein ATHB-6-like)
- PGSC0003DMG400019580
- LOC102598883 (homeobox-leucine zipper protein HOX11-like)
- LOC102587462 (homeobox-leucine zipper protein ATHB-6-like)
- PGSC0003DMG400006895
- LOC102592333 (homeobox-leucine zipper protein HAT3-like)
- LOC102581508 (homeobox-leucine zipper protein ATHB-52-like)
- LOC102586298 (homeobox-leucine zipper protein ATHB-6)
- LOC102579962 (homeobox-leucine zipper protein ATHB-12-like)
- LOC102596484 (homeobox-leucine zipper protein ATHB-12)
- LOC102604054 (homeobox-leucine zipper protein ATHB-21-like)
- LOC102583497 (homeobox-leucine zipper protein ATHB-40)
- LOC102597854 (homeobox-leucine zipper protein HAT4)
- PGSC0003DMG402012439
- LOC102604457 (homeobox-leucine zipper protein HAT4)
- LOC102597132 (homeobox-leucine zipper protein HAT4)
- LOC107059499 (putative homeobox-leucine zipper protein ATHB-51)
- LOC102581525 (homeobox-leucine zipper protein ATHB-16-like)
- PGSC0003DMG400017775
- LOC102585726 (homeobox-leucine zipper protein ATHB-7-like)
- LOC102598460 (homeobox-leucine zipper protein HAT5-like)
- LOC102605294 (homeobox-leucine zipper protein ATHB-21-like)
- LOC102594542 (homeobox-leucine zipper protein HAT22-like)
- LOC102583067 (homeobox-leucine zipper protein ATHB-40-like)
- PGSC0003DMG400046541
- LOC102586567 (homeobox-leucine zipper protein HOX3-like)
- LOC102587525 (homeobox-leucine zipper protein HAT5)
- LOC102592983 (homeobox-leucine zipper protein ATHB-13-like)
- LOC102602414 (homeobox-leucine zipper protein HAT22-like)
- PGSC0003DMG400023707
- LOC102581277 (homeobox-leucine zipper protein HAT22-like)
